Tyrosine, Tryptophan, and Phenylalanine Metabolism in Gelidibacter algens ACAM 536
Subsystem of EMBL GEMs Gelidibacter algens ACAM 536, a genome-scale metabolic model of Gelidibacter algens ACAM 536. It holds 19 reactions and 19 genes.
The model file names no subsystems; reactions are grouped by the subsystem or pathway that their identifiers have in BiGG, VMH, KEGG or MetaCyc, so a group may be only a fragment of its pathway.

1. 3-deoxy-D-arabino-heptulosonate 7-phosphate synthetase, EC 2.5.1.54
   D-Erythrose 4-phosphate + H2O + Phosphoenolpyruvate -> 2-Dehydro-3-deoxy-D-arabino-heptonate 7-phosphate + Phosphate  (cytosol)
   Genes: WP_066434838.1

2. 3-dehydroquinate synthase, EC 4.2.3.4
   2-Dehydro-3-deoxy-D-arabino-heptonate 7-phosphate -> 3-Dehydroquinate + Phosphate  (cytosol)
   Genes: WP_066436890.1 or WP_066437135.1

3. 3-dehydroquinate dehydratase, irreversible, EC 4.2.1.10
   3-Dehydroquinate -> 3-Dehydroshikimate + H2O  (cytosol)
   Genes: WP_066430507.1

4. Shikimate dehydrogenase, EC 1.1.1.282
   3-Dehydroshikimate + H+ + NADPH <-> NADP+ + Shikimate  (cytosol)
   Genes: WP_066432840.1

5. Shikimate kinase, EC 2.7.1.71
   ATP + Shikimate -> ADP + H+ + Shikimate 5-phosphate  (cytosol)
   Genes: WP_066436890.1

6. 3-phosphoshikimate 1-carboxyvinyltransferase, EC 2.5.1.19
   Phosphoenolpyruvate + Shikimate 5-phosphate <-> 5-O-(1-Carboxyvinyl)-3-phosphoshikimate + Phosphate  (cytosol)
   Genes: WP_066434821.1

7. Chorismate synthase, EC 4.2.3.5
   5-O-(1-Carboxyvinyl)-3-phosphoshikimate -> Chorismate + Phosphate  (cytosol)
   Genes: WP_066431341.1

8. Anthranilate synthase, EC 4.1.3.27
   Chorismate + L-Glutamine -> Anthranilate + L-Glutamate + H+ + Pyruvate  (cytosol)
   Genes: WP_066429576.1 or WP_066429588.1 or (WP_066429580.1 and WP_066429588.1)

9. Anthranilate phosphoribosyltransferase, EC 2.4.2.18
   Anthranilate + 5-Phospho-alpha-D-ribose 1-diphosphate -> Diphosphate + N-(5-Phospho-D-ribosyl)anthranilate  (cytosol)
   Genes: WP_066429576.1 or WP_066429588.1

10. Phosphoribosylanthranilate isomerase (irreversible), EC 5.3.1.24
   N-(5-Phospho-D-ribosyl)anthranilate -> 1-(2-Carboxyphenylamino)-1-deoxy-D-ribulose 5-phosphate  (cytosol)
   Genes: WP_066429910.1

11. Indole-3-glycerol-phosphate synthase, EC 4.1.1.48
   1-(2-Carboxyphenylamino)-1-deoxy-D-ribulose 5-phosphate + H+ -> C'-(3-Indolyl)-glycerol 3-phosphate + CO2 + H2O  (cytosol)
   Genes: WP_066429912.1

12. Tryptophan synthase (indoleglycerol phosphate), EC 4.2.1.20
   C'-(3-Indolyl)-glycerol 3-phosphate + L-Serine -> Glyceraldehyde 3-phosphate + H2O + L-Tryptophan  (cytosol)
   Genes: WP_066429570.1 or (WP_066429570.1 and WP_066429573.1)

13. Tryptophan synthase (indoleglycerol phosphate), EC 4.2.1.20
   C'-(3-Indolyl)-glycerol 3-phosphate -> Glyceraldehyde 3-phosphate + Indole  (cytosol)
   Genes: WP_066429570.1

14. Tryptophan synthase (indole), EC 4.2.1.20
   Indole + L-Serine -> H2O + L-Tryptophan  (cytosol)
   Genes: WP_066429573.1

15. Phenylalanine transaminase, EC 2.6.1.9
   2-Oxoglutarate + L-Phenylalanine <-> L-Glutamate + Phenylpyruvate  (cytosol)
   Genes: WP_066433800.1 or WP_066434841.1 or WP_066437274.1

16. Tyrosine transaminase, EC 2.6.1.1, 2.6.1.5, 2.6.1.57
   2-Oxoglutarate + L-Tyrosine <-> 3-(4-Hydroxyphenyl)pyruvate + L-Glutamate  (cytosol)
   Genes: WP_066433800.1 or WP_066434841.1 or WP_066437274.1

17. Chorismate mutase, EC 5.4.99.5
   Chorismate -> Prephenate  (cytosol)
   Genes: WP_066434838.1 or WP_066434843.1

18. Prephenate dehydrogenase, EC 1.3.1.12
   NAD+ + Prephenate -> 3-(4-Hydroxyphenyl)pyruvate + CO2 + NADH  (cytosol)
   Genes: WP_066434876.1

19. Prephenate dehydratase, EC 4.2.1.91
   H+ + Prephenate -> CO2 + H2O + Phenylpyruvate  (cytosol)
   Genes: WP_066434843.1

Genes: WP_066429576.1, WP_066429588.1, WP_066429580.1, WP_066434838.1, WP_066434843.1, WP_066431341.1, WP_066436890.1, WP_066437135.1, WP_066430507.1, WP_066429912.1, WP_066433800.1, WP_066434841.1, WP_066437274.1, WP_066434876.1, WP_066429910.1, WP_066434821.1, WP_066432840.1, WP_066429570.1, WP_066429573.1